Citrate cycle (TCA cycle) - Dinoponera quadriceps
KEGG pathway dqu00020
Organism: Dinoponera quadriceps (Eukaryotes > Animals > Insects > Hymenoptera)
Projected from a reference pathway through KEGG orthologs, so not all of it need apply to this organism.
Class: Metabolism > Carbohydrate metabolism

The citrate cycle (TCA cycle, Krebs cycle) is an important aerobic pathway for the final steps of the oxidation of carbohydrates and fatty acids. The cycle starts with acetyl-CoA, the activated form of acetate, derived from glycolysis and pyruvate oxidation for carbohydrates and from beta oxidation of fatty acids. The two-carbon acetyl group in acetyl-CoA is transferred to the four-carbon compound of oxaloacetate to form the six-carbon compound of citrate. In a series of reactions two carbons in citrate are oxidized to CO2 and the reaction pathway supplies NADH for use in the oxidative phosphorylation and other metabolic processes. The pathway also supplies important precursor metabolites including 2-oxoglutarate. At the end of the cycle the remaining four-carbon part is transformed back to oxaloacetate. According to the genome sequence data, many organisms seem to lack genes for the full cycle, but contain genes for specific segments.

Citrate cycle (TCA cycle, Krebs cycle) (module M00009, complete in this genome)
Step 1: Acetyl-CoA + Oxaloacetate <=> Citrate. Citrate + CoA <=> Acetyl-CoA + H2O + Oxaloacetate (R00351, EC 2.3.3.1). Catalysed by citrate synthase: 106748815, kdn (106745804).
Step 2: Citrate <=> Isocitrate. Citrate <=> cis-Aconitate + H2O (R01325, EC 4.2.1.3). Catalysed by aconitate hydratase: 106741835, 106748116. Then: Isocitrate <=> cis-Aconitate + H2O (R01900, EC 4.2.1.3). Catalysed by aconitate hydratase: 106741835, 106748116. Alternatively: Citrate <=> Isocitrate (R01324, EC 4.2.1.3). Catalysed by aconitate hydratase: 106741835, 106748116.
Step 3: Isocitrate => 2-Oxoglutarate. Isocitrate + NADP+ <=> Oxalosuccinate + NADPH + H+ (R01899, EC 1.1.1.42). Catalysed by isocitrate dehydrogenase: Idh (106749876). Then: Oxalosuccinate <=> 2-Oxoglutarate + CO2 (R00268, EC 1.1.1.42). Catalysed by isocitrate dehydrogenase: Idh. Alternatively: Isocitrate + NADP+ <=> 2-Oxoglutarate + CO2 + NADPH + H+ (R00267, EC 1.1.1.42). Catalysed by isocitrate dehydrogenase: Idh. Alternatively: Isocitrate + NAD+ <=> 2-Oxoglutarate + CO2 + NADH + H+ (R00709, EC 1.1.1.41). Catalysed by isocitrate dehydrogenase (NAD+): Idh3g (106749132), Idh3b (106744016), Idh3a (106745185).
Step 4: 2-Oxoglutarate + Enzyme N6-(lipoyl)lysine => [Dihydrolipoyllysine-residue succinyltransferase] S-succinyldihydrolipoyllysine. 2-Oxoglutarate + Thiamin diphosphate <=> 3-Carboxy-1-hydroxypropyl-ThPP + CO2 (R00621, EC 1.2.4.2). Catalysed by 2-oxoglutarate dehydrogenase E1 component: Nc73EF (106751138), 106742605. Then: 3-Carboxy-1-hydroxypropyl-ThPP + Enzyme N6-(lipoyl)lysine <=> [Dihydrolipoyllysine-residue succinyltransferase] S-succinyldihydrolipoyllysine + Thiamin diphosphate (R03316, EC 1.2.4.2). Catalysed by 2-oxoglutarate dehydrogenase E1 component: Nc73EF, 106742605. Alternatively: 2-Oxoglutarate + Enzyme N6-(lipoyl)lysine <=> [Dihydrolipoyllysine-residue succinyltransferase] S-succinyldihydrolipoyllysine + CO2 (R01700, EC 1.2.4.2). Catalysed by 2-oxoglutarate dehydrogenase E1 component: Nc73EF, 106742605.
Step 5: [Dihydrolipoyllysine-residue succinyltransferase] S-succinyldihydrolipoyllysine <=> Succinyl-CoA + Enzyme N6-(dihydrolipoyl)lysine. Succinyl-CoA + Enzyme N6-(dihydrolipoyl)lysine <=> CoA + [Dihydrolipoyllysine-residue succinyltransferase] S-succinyldihydrolipoyllysine (R02570, EC 2.3.1.61). Catalysed by 2-oxoglutarate dehydrogenase E2 component (dihydrolipoamide succinyltransferase): 106740823.
Step 6: Enzyme N6-(dihydrolipoyl)lysine <=> Enzyme N6-(lipoyl)lysine. Enzyme N6-(dihydrolipoyl)lysine + NAD+ <=> Enzyme N6-(lipoyl)lysine + NADH + H+ (R07618, EC 1.8.1.4). Catalysed by dihydrolipoyl dehydrogenase: 106748017.
Step 7: Succinyl-CoA <=> Succinate. GTP + Succinate + CoA <=> GDP + Orthophosphate + Succinyl-CoA (R00432, EC 6.2.1.4). Catalysed by succinyl-CoA synthetase alpha subunit: Scsalpha1 (106741410); succinyl-CoA synthetase beta subunit: ScsbetaA (106743187), ScsbetaG (106747289), 106741973. Alternatively: ITP + Succinate + CoA <=> IDP + Orthophosphate + Succinyl-CoA (R00727, EC 6.2.1.4). Catalysed by succinyl-CoA synthetase alpha subunit: Scsalpha1; succinyl-CoA synthetase beta subunit: ScsbetaA, ScsbetaG, 106741973.
Step 8: Succinate <=> Fumarate. Quinone + Succinate <=> Hydroquinone + Fumarate (R02164, EC 1.3.5.1). Catalysed by succinate dehydrogenase (ubiquinone) flavoprotein subunit: SdhA (106745511), 106745525; succinate dehydrogenase (ubiquinone) iron-sulfur subunit: 106746786, SdhB (106744007); succinate dehydrogenase (ubiquinone) cytochrome b560 subunit: 106751768; succinate dehydrogenase (ubiquinone) membrane anchor subunit: SdhD (106746915).
Step 9: Fumarate <=> (S)-Malate. (S)-Malate <=> Fumarate + H2O (R01082, EC 4.2.1.2). Catalysed by fumarate hydratase, class II: 106744733.
Step 10: (S)-Malate <=> Oxaloacetate. (S)-Malate + NAD+ <=> Oxaloacetate + NADH + H+ (R00342, EC 1.1.1.37). Catalysed by malate dehydrogenase: Mdh1 (106742320); malate dehydrogenase: 106751893, Mdh2 (106743801), 106741000.

Pyruvate oxidation, pyruvate => acetyl-CoA (module M00307, complete in this genome)
Step 1: Pyruvate + Thiamin diphosphate => 2-(alpha-Hydroxyethyl)thiamine diphosphate. Pyruvate + Thiamin diphosphate <=> 2-(alpha-Hydroxyethyl)thiamine diphosphate + CO2 (R00014, EC 1.2.4.1). Catalysed by pyruvate dehydrogenase E1 component subunit alpha: 106747483, 106751751; pyruvate dehydrogenase E1 component subunit beta: 106745651, Pdhb (106741338).
Step 2: 2-(alpha-Hydroxyethyl)thiamine diphosphate + Enzyme N6-(lipoyl)lysine <=> [Dihydrolipoyllysine-residue acetyltransferase] S-acetyldihydrolipoyllysine + Thiamin diphosphate (R03270, EC 1.2.4.1). Catalysed by pyruvate dehydrogenase E1 component subunit alpha: 106747483, 106751751; pyruvate dehydrogenase E1 component subunit beta: 106745651, Pdhb.
Step 3: [Dihydrolipoyllysine-residue acetyltransferase] S-acetyldihydrolipoyllysine <=> Acetyl-CoA + Enzyme N6-(dihydrolipoyl)lysine. Acetyl-CoA + Enzyme N6-(dihydrolipoyl)lysine <=> CoA + [Dihydrolipoyllysine-residue acetyltransferase] S-acetyldihydrolipoyllysine (R02569, EC 2.3.1.12). Catalysed by pyruvate dehydrogenase E2 component (dihydrolipoyllysine-residue acetyltransferase): muc (106747661), 106749916.
* Alternative to steps 1-3: Pyruvate => Acetyl-CoA. Pyruvate + CoA + NAD+ <=> Acetyl-CoA + CO2 + NADH + H+ (R00209, EC 1.2.1.104). Catalysed by pyruvate dehydrogenase E1 component subunit alpha: 106747483, 106751751; pyruvate dehydrogenase E1 component subunit beta: 106745651, Pdhb; dihydrolipoyl dehydrogenase: 106748017; pyruvate dehydrogenase E2 component (dihydrolipoyllysine-residue acetyltransferase): muc, 106749916.
Step 4: Enzyme N6-(dihydrolipoyl)lysine <=> Enzyme N6-(lipoyl)lysine. Reaction R07618 (106748017), as in step 6 of module M00009.

Further reactions
* Acetyl-CoA + Oxaloacetate <=> Citrate. ATP + Citrate + CoA <=> ADP + Orthophosphate + Acetyl-CoA + Oxaloacetate (R00352, EC 2.3.3.8). Catalysed by ATP citrate (pro-S)-lyase: ATPCL (106743343).
* Oxaloacetate => Phosphoenolpyruvate. GTP + Oxaloacetate <=> GDP + Phosphoenolpyruvate + CO2 (R00431, EC 4.1.1.32). Catalysed by phosphoenolpyruvate carboxykinase (GTP): 106745389.
* Oxaloacetate => Phosphoenolpyruvate. ITP + Oxaloacetate <=> IDP + Phosphoenolpyruvate + CO2 (R00726, EC 4.1.1.32). Catalysed by phosphoenolpyruvate carboxykinase (GTP): 106745389.
* Pyruvate => Oxaloacetate. ATP + Pyruvate + HCO3- <=> ADP + Orthophosphate + Oxaloacetate (R00344, EC 6.4.1.1). Catalysed by pyruvate carboxylase: PCB (106742956).

Compounds on the reference map, across all species
Pyruvate; Acetyl-CoA; 2-Oxoglutarate; Oxaloacetate; Succinate; Thiamin diphosphate; Phosphoenolpyruvate; Succinyl-CoA; Fumarate; (S)-Malate; Citrate; Isocitrate; cis-Aconitate; 2-(alpha-Hydroxyethyl)thiamine diphosphate; Oxalosuccinate; 3-Carboxy-1-hydroxypropyl-ThPP; Enzyme N6-(lipoyl)lysine; Enzyme N6-(dihydrolipoyl)lysine; [Dihydrolipoyllysine-residue succinyltransferase] S-succinyldihydrolipoyllysine; [Dihydrolipoyllysine-residue acetyltransferase] S-acetyldihydrolipoyllysine

Modules complete in this genome
* Citrate cycle, first carbon oxidation, oxaloacetate => 2-oxoglutarate (M00010)
* Citrate cycle, second carbon oxidation, 2-oxoglutarate => oxaloacetate (M00011)
* Gluconeogenesis, oxaloacetate => fructose-6P (M00003)
* Citrate cycle (TCA cycle, Krebs cycle) (M00009)
* Pyruvate oxidation, pyruvate => acetyl-CoA (M00307)

Related pathways
* Glycolysis / Gluconeogenesis; Ascorbate and aldarate metabolism; Fatty acid biosynthesis; Fatty acid elongation; Fatty acid degradation; Oxidative phosphorylation; Arginine biosynthesis; Alanine, aspartate and glutamate metabolism; Valine, leucine and isoleucine degradation; Tyrosine metabolism; D-Amino acid metabolism; Glyoxylate and dicarboxylate metabolism
